Organism: Martinezella jaguaris. Proteins placed by automatic annotation (unreviewed entries).

Sub-pathway: 2-oxobutanoate from L-threonine
Step 1 of 1: threonine ammonia-lyase (EC 4.3.1.19). Genes: ilvA (CCGE525_09120, A0A387FSC7)
  L-threonine = 2-oxobutanoate + NH4(+) [RHEA:22108]

Sub-pathway: 2-oxobutanoate from pyruvate
Step 1 of 3: (R)-citramalate synthase (EC 2.3.3.21). Genes: CCGE525_07195 (A0A387FUQ3)
  pyruvate + acetyl-CoA + H2O = (3R)-citramalate + CoA + H(+) [RHEA:19045]

Sub-pathway: L-isoleucine from 2-oxobutanoate
Step 1 of 4: acetolactate synthase (EC 2.2.1.6). Genes: CCGE525_12515 (A0A387FPL5), ilvN (CCGE525_12510, A0A387FWX0)
  2 pyruvate + H(+) = (2S)-2-acetolactate + CO2 [RHEA:25249]
Step 2 of 4: ketol-acid reductoisomerase (NADP(+)) (EC 1.1.1.86); ketol-acid reductoisomerase [NAD(P)(+)] (EC 1.1.1.383). Genes: ilvC (CCGE525_12375, A0A387FVK2)
  (2R)-2,3-dihydroxy-3-methylbutanoate + NADP(+) = (2S)-2-acetolactate + NADPH + H(+) [RHEA:22068]
  (2R,3R)-2,3-dihydroxy-3-methylpentanoate + NADP(+) = (S)-2-ethyl-2-hydroxy-3-oxobutanoate + NADPH + H(+) [RHEA:13493]
Step 3 of 4: dihydroxy-acid dehydratase (EC 4.2.1.9). Genes: ilvD (CCGE525_08850, A0A387FHW6)
  (2R)-2,3-dihydroxy-3-methylbutanoate = 3-methyl-2-oxobutanoate + H2O [RHEA:24809]
  (2R,3R)-2,3-dihydroxy-3-methylpentanoate = (S)-3-methyl-2-oxopentanoate + H2O [RHEA:27694]
Step 4 of 4: branched-chain-amino-acid transaminase (EC 2.6.1.42). Genes: ilvE (CCGE525_13780, A0A387FUI0)
  L-leucine + 2-oxoglutarate = 4-methyl-2-oxopentanoate + L-glutamate [RHEA:18321]
  L-valine + 2-oxoglutarate = 3-methyl-2-oxobutanoate + L-glutamate [RHEA:24813]
  L-isoleucine + 2-oxoglutarate = (S)-3-methyl-2-oxopentanoate + L-glutamate [RHEA:24801]

Pathway: L-isoleucine biosynthesis (amino-acid biosynthesis) in Martinezella jaguaris.
